Ubiquinone biosynthesis in Silvimonas soli 17-6

Genome GCF_030035605.1 (Betaproteobacteria); 8 of 9 orthologous groups present.

- UbiC, Chorismate lyase (COG3161; EC 4.1.3.40): N7220_RS07075 (WP_283150753.1, 185 aa)
- UbiA, 4-hydroxybenzoate polyprenyltransferase (COG0382; EC 2.5.1.39): N7220_RS07085 (WP_283150755.1, 291 aa), N7220_RS17150 (WP_283148740.1, 485 aa)
- UbiD, 3-polyprenyl-4-hydroxybenzoate decarboxylase catalytic subunit (COG0043; EC 4.1.1.98): N7220_RS19225 (WP_283149146.1, 494 aa)
- UbiX, 3-polyprenyl-4-hydroxybenzoate decarboxylase partner subunit (COG0163; EC 2.5.1.129): N7220_RS07720 (WP_283150877.1, 202 aa)
- UbiH, 2-polyprenyl-6-methoxyphenol hydroxylase (COG0654; EC 1.14.13.240): N7220_RS04855 (WP_283150336.1, 391 aa), N7220_RS07310 (WP_283150800.1, 392 aa)
- AarF, Probable protein kinase of UbiI (COG0661): N7220_RS00460 (WP_308446562.1, 553 aa), N7220_RS13125 (WP_283147974.1, 504 aa)
- UbiG, 2-polyprenyl-6-hydroxyphenol methylase (COG2227; EC 2.1.1.222): N7220_RS08575 (WP_283151033.1, 1281 aa), N7220_RS18885 (WP_283149082.1, 242 aa), N7220_RS19645 (WP_283149228.1, 407 aa)
- COQ7, Demethoxyubiquinone hydroxylase (COG2941; EC 1.14.99.60): N7220_RS06315 (WP_283150611.1, 217 aa)
Not found in this genome: COQ4 (COG5031)
